Sulfur metabolism in Lelliottia amnigena
Subsystem of Lelliottia_amnigena_S47_bc47_testmultiplegenomes (TheMEMOLab/SalmonMicrobialGenomeAtlas_SMGA), a genome-scale metabolic model of Lelliottia amnigena. It holds 7 reactions and 12 genes.

- ATP + GTP + H2O + sulfate => 5-adenylyl sulfate(2-) + GDP + phosphate + Diphosphate in the cytosol. Sulfate adenyltransferase (EC 2.7.7.4), encoded by Lelliottia_amnigena_S47_bc47__testmultiplegenomes.RAST.CDS.5002 and Lelliottia_amnigena_S47_bc47__testmultiplegenomes.RAST.CDS.5003.
- O-Acetyl-L-serine + thiosulfate(2-) <=> Acetate + S-sulfocysteine in the cytosol. O3-Acetyl-L-serine acetate-lyase (adding hydrogen sulfide) (EC 2.5.1.47), encoded by Lelliottia_amnigena_S47_bc47__testmultiplegenomes.RAST.CDS.220.
- 3 H2O + Hydrogen sulfide + 3 NADP+ <=> 5 H+ + 3 NADPH + Sulfite in the cytosol. sulfite reductase (NADPH2) (EC 1.8.1.2), encoded by (Lelliottia_amnigena_S47_bc47__testmultiplegenomes.RAST.CDS.4998 or Lelliottia_amnigena_S47_bc47__testmultiplegenomes.RAST.CDS.4997) and (Lelliottia_amnigena_S47_bc47__testmultiplegenomes.RAST.CDS.4996 or Lelliottia_amnigena_S47_bc47__testmultiplegenomes.RAST.CDS.4995).
- hydrogen cyanide + thiosulfate(2-) <=> H+ + Sulfite + thiocyanate in the cytosol. Thiosulfate Sulfurtransferase, encoded by Lelliottia_amnigena_S47_bc47__testmultiplegenomes.RAST.CDS.1967 or Lelliottia_amnigena_S47_bc47__testmultiplegenomes.RAST.CDS.4279.
- Reduced FMN + O2 + Taurine => Aminoacetaldehyde + FMN + H2O + H+ + Sulfite in the cytosol. FMN-dependent monooxygenase taurine, encoded by Lelliottia_amnigena_S47_bc47__testmultiplegenomes.RAST.CDS.2248.
- H2O + Phosphoadenosine phosphosulfate + Reduced thioredoxin => AMP + 2 H+ + phosphate + Sulfite + Oxidized thioredoxin in the cytosol. AMP,sulfite:thioredoxin-disulfide oxidoreductase(adenosine-5-phosphosulfate-forming), encoded by Lelliottia_amnigena_S47_bc47__testmultiplegenomes.RAST.CDS.4999.
- H+ + NADPH + Oxidized thioredoxin <=> NADP+ + Reduced thioredoxin in the cytosol. Thioredoxin reductase (EC 1.8.1.9), encoded by Lelliottia_amnigena_S47_bc47__testmultiplegenomes.RAST.CDS.2308.

Genes: Lelliottia_amnigena_S47_bc47__testmultiplegenomes.RAST.CDS.4999, Lelliottia_amnigena_S47_bc47__testmultiplegenomes.RAST.CDS.5002, Lelliottia_amnigena_S47_bc47__testmultiplegenomes.RAST.CDS.5003, Lelliottia_amnigena_S47_bc47__testmultiplegenomes.RAST.CDS.220, Lelliottia_amnigena_S47_bc47__testmultiplegenomes.RAST.CDS.4998, Lelliottia_amnigena_S47_bc47__testmultiplegenomes.RAST.CDS.4997, Lelliottia_amnigena_S47_bc47__testmultiplegenomes.RAST.CDS.4996, Lelliottia_amnigena_S47_bc47__testmultiplegenomes.RAST.CDS.4995, Lelliottia_amnigena_S47_bc47__testmultiplegenomes.RAST.CDS.2248, Lelliottia_amnigena_S47_bc47__testmultiplegenomes.RAST.CDS.1967, Lelliottia_amnigena_S47_bc47__testmultiplegenomes.RAST.CDS.4279, Lelliottia_amnigena_S47_bc47__testmultiplegenomes.RAST.CDS.2308